Clusters of the STRING functional association network
Organism: Glycine max
Each line gives the genes, then the name.

C6TGP5_SOYBN, I1JKA6_SOYBN, I1JQ51_SOYBN, I1MFV0_SOYBN, K7KR13_SOYBN, K7N0H4_SOYBN -> Mixed, incl. Dcp2, box A domain, and D-aminoacyl-tRNA deacylase activity
GLYMA_U006500, A0A0R0EKD2, LOC100811066, A0A0R0F1Z8, LOC102665964, A0A0R0FM78, A0A0R0FPZ4, A0A0R0FSC6, A0A0R0FWU9, A0A0R0FYR4, A0A0R0G0A6, A0A0R0G0L3, A0A0R0G1V1, A0A0R0G9G7, A0A0R0GI87, A0A0R0HH01, LOC100788059, A0A0R0JEQ1, LOC100784917, LOC100784869, I1J7I3_SOYBN, I1JID0_SOYBN, I1JIJ9_SOYBN, I1K9H2_SOYBN, I1KDT3_SOYBN, I1L633_SOYBN, I1L8H6_SOYBN, I1LHZ9_SOYBN, I1LV96_SOYBN, I1M2I7_SOYBN, I1M8C2_SOYBN, I1MN79_SOYBN, I1MUU4_SOYBN, I1MVT0_SOYBN, I1MXW4_SOYBN, I1N303_SOYBN, I1NHU2_SOYBN, K7K3B8_SOYBN, K7K536_SOYBN, K7KCU6_SOYBN, K7L1W6_SOYBN, K7LC53_SOYBN, K7LFA3_SOYBN, K7LGD7_SOYBN, K7M247_SOYBN, K7M2A5_SOYBN, K7M6S1_SOYBN, K7MDH1_SOYBN, K7MGZ3_SOYBN, K7MHT1_SOYBN, K7MHU5_SOYBN, K7MHU6_SOYBN, K7MHV8_SOYBN, K7MTF4_SOYBN, K7MTG6_SOYBN, K7MTN0_SOYBN, K7MTX0_SOYBN, K7MUM3_SOYBN -> Leucine-rich repeat, typical subtype
GLYMA_U006500, LOC100811066, A0A0R0F1Z8, LOC102665964, A0A0R0FM78, A0A0R0FPZ4, A0A0R0FWU9, A0A0R0FYR4, A0A0R0G0A6, A0A0R0G0L3, A0A0R0G1V1, A0A0R0G9G7, A0A0R0GI87, A0A0R0HH01, LOC100788059, A0A0R0JEQ1, LOC100784917, LOC100784869, I1J7I3_SOYBN, I1JID0_SOYBN, I1JIJ9_SOYBN, I1K9H2_SOYBN, I1KDT3_SOYBN, I1L633_SOYBN, I1L8H6_SOYBN, I1LHZ9_SOYBN, I1LV96_SOYBN, I1M2I7_SOYBN, I1M8C2_SOYBN, I1MN79_SOYBN, I1MVT0_SOYBN, I1MXW4_SOYBN, I1N303_SOYBN, K7K3B8_SOYBN, K7KCU6_SOYBN, K7L1W6_SOYBN, K7LC53_SOYBN, K7LFA3_SOYBN, K7LGD7_SOYBN, K7M247_SOYBN, K7M2A5_SOYBN, K7M6S1_SOYBN, K7MDH1_SOYBN, K7MGZ3_SOYBN, K7MHT1_SOYBN, K7MHU6_SOYBN, K7MHV8_SOYBN, K7MTF4_SOYBN, K7MTG6_SOYBN, K7MTX0_SOYBN, K7MUM3_SOYBN -> Detection of hormone stimulus, and Leucine-rich repeat, typical subtype
LOC100811066, A0A0R0F1Z8, LOC102665964, A0A0R0FM78, A0A0R0FPZ4, A0A0R0FWU9, A0A0R0G0A6, A0A0R0G0L3, A0A0R0G1V1, A0A0R0G9G7, A0A0R0GI87, A0A0R0HH01, LOC100788059, A0A0R0JEQ1, LOC100784917, LOC100784869, I1J7I3_SOYBN, I1JID0_SOYBN, I1JIJ9_SOYBN, I1K9H2_SOYBN, I1KDT3_SOYBN, I1LHZ9_SOYBN, I1M2I7_SOYBN, I1M8C2_SOYBN, I1MVT0_SOYBN, I1MXW4_SOYBN, K7K3B8_SOYBN, K7KCU6_SOYBN, K7L1W6_SOYBN, K7LC53_SOYBN, K7LFA3_SOYBN, K7LGD7_SOYBN, K7M247_SOYBN, K7M2A5_SOYBN, K7M6S1_SOYBN, K7MDH1_SOYBN, K7MGZ3_SOYBN, K7MHT1_SOYBN, K7MHU6_SOYBN, K7MHV8_SOYBN, K7MTF4_SOYBN, K7MTG6_SOYBN, K7MTX0_SOYBN -> Detection of hormone stimulus, and Leucine-rich repeat, typical subtype
LOC102665964, A0A0R0FM78, A0A0R0G0A6, A0A0R0G0L3, A0A0R0G9G7, A0A0R0GI87, A0A0R0HH01, LOC100788059, A0A0R0JEQ1, I1J7I3_SOYBN, I1K9H2_SOYBN, I1KDT3_SOYBN, I1LHZ9_SOYBN, I1M2I7_SOYBN, I1MVT0_SOYBN, I1MXW4_SOYBN, K7K3B8_SOYBN, K7KCU6_SOYBN, K7LFA3_SOYBN, K7LGD7_SOYBN, K7M2A5_SOYBN, K7MGZ3_SOYBN, K7MHT1_SOYBN, K7MTF4_SOYBN, K7MTG6_SOYBN -> Leucine-rich repeat, typical subtype
LOC102665964, A0A0R0FM78, A0A0R0G0A6, A0A0R0G0L3, A0A0R0G9G7, A0A0R0GI87, A0A0R0JEQ1, I1J7I3_SOYBN, I1K9H2_SOYBN, I1LHZ9_SOYBN, I1MVT0_SOYBN, K7K3B8_SOYBN, K7LFA3_SOYBN, K7LGD7_SOYBN, K7M2A5_SOYBN, K7MGZ3_SOYBN, K7MTG6_SOYBN -> Mixed, incl. Hydrogen peroxide mediated signaling pathway, and Tyrosine-protein kinase, active site
LOC102665964, A0A0R0G0L3, I1K9H2_SOYBN, I1MVT0_SOYBN, K7LFA3_SOYBN, K7LGD7_SOYBN -> Mixed, incl. Detection of hormone stimulus, and Leucine Rich repeat
A0A0R0G9G7, A0A0R0JEQ1, K7K3B8_SOYBN, K7M2A5_SOYBN, K7MTG6_SOYBN -> Mixed, incl. Hydrogen peroxide mediated signaling pathway, and Malectin domain
A0A0R0HH01, LOC100788059, I1M2I7_SOYBN, K7KCU6_SOYBN, K7MHT1_SOYBN, K7MTF4_SOYBN -> Mixed, incl. Detection of hormone stimulus, and Receptor-like protein 23-like
LOC100811066, A0A0R0F1Z8, A0A0R0FPZ4, A0A0R0FWU9, A0A0R0G1V1, LOC100784917, I1JID0_SOYBN, I1M8C2_SOYBN, K7L1W6_SOYBN, K7LC53_SOYBN, K7MTX0_SOYBN -> Mixed, incl. Detection of hormone stimulus, and Receptor-like protein 23-like
A0A0R0FWU9, A0A0R0G1V1, I1JID0_SOYBN, I1M8C2_SOYBN, K7L1W6_SOYBN -> Receptor-like protein 23-like, and Cyclic nucleotide-binding domain
C6SZ12_SOYBN, C6TF29_SOYBN, I1KID0_SOYBN, I1L069_SOYBN, K7LVS5_SOYBN -> Mixed, incl. Dcp2, box A domain, and Dcp1-like decapping family
A0A0R0EKD2, A0A0R0FSC6, I1MUU4_SOYBN, I1NHU2_SOYBN, K7K536_SOYBN, K7MHU5_SOYBN, K7MTN0_SOYBN -> Mixed, incl. Leucine-rich repeats, typical (most populated) subfamily, and Receptor-like protein 23-like
A0A0R0FYS8, LOC100795732, LOC100785451, I1LZH9_SOYBN, I1M7G7_SOYBN, GLYMA_U025000 -> Mixed, incl. Hydrogen peroxide mediated signaling pathway, and Malectin domain
GLYMA_U040300, A0A0R0ECY4, A0A0R0EJH2, A0A0R0ETU4, A0A0R0EU19, A0A0R0FER8, A0A0R0FGS7, A0A0R0FSE9, A0A0R0FVB8, A0A0R0G0L4, A0A0R0G169, A0A0R0G3T0, A0A0R0G940, A0A0R0GED1, A0A0R0HRR5, A0A0R0IV74, A0A0R0J4E7, A0A0R0J9Z0, A0A0R0JC79, LOC100803695, A0A0R0JR90, A0A0R0JSS3, A0A0R0JY27, A0A0R0KEX8, A0A0R0KF01, A0A0R0KGT8, A0A0R0KLR7, A0A0R0KZ98, A0A0R0L0K1, A0A0R0L213, A0A0R0L8Z0, A0A0R0LGS9, A0A368UHB2, A0A368UID9, I1JBN6_SOYBN, I1KPV4_SOYBN, I1KR99_SOYBN, I1LE66_SOYBN, I1NGC1_SOYBN, K7K5N0_SOYBN, K7K6J0_SOYBN, K7KCY5_SOYBN, K7KLF6_SOYBN, K7KYR6_SOYBN, K7L1W7_SOYBN, K7L333_SOYBN, K7L5H4_SOYBN, K7L7U0_SOYBN, K7LBV2_SOYBN, K7LIF5_SOYBN, K7LXE2_SOYBN, K7M7L7_SOYBN, K7MCM0_SOYBN, K7MDR4_SOYBN, K7MTB3_SOYBN, K7N239_SOYBN, pgip2 -> Mixed, incl. Receptor-like protein 23-like, and Leucine Rich Repeat
GLYMA_U040300, A0A0R0ECY4, A0A0R0EJH2, A0A0R0ETU4, A0A0R0EU19, A0A0R0FER8, A0A0R0FGS7, A0A0R0FVB8, A0A0R0G169, A0A0R0G3T0, A0A0R0G940, A0A0R0GED1, A0A0R0HRR5, A0A0R0IV74, A0A0R0J4E7, A0A0R0J9Z0, LOC100803695, A0A0R0JR90, A0A0R0JSS3, A0A0R0JY27, A0A0R0KEX8, A0A0R0KF01, A0A0R0KGT8, A0A0R0KLR7, A0A0R0KZ98, A0A0R0L213, A0A0R0L8Z0, A0A0R0LGS9, A0A368UHB2, A0A368UID9, I1JBN6_SOYBN, I1KPV4_SOYBN, I1KR99_SOYBN, I1LE66_SOYBN, I1NGC1_SOYBN, K7K5N0_SOYBN, K7K6J0_SOYBN, K7KCY5_SOYBN, K7KLF6_SOYBN, K7KYR6_SOYBN, K7L1W7_SOYBN, K7L333_SOYBN, K7L5H4_SOYBN, K7LBV2_SOYBN, K7LIF5_SOYBN, K7LXE2_SOYBN, K7M7L7_SOYBN, K7MCM0_SOYBN, K7MDR4_SOYBN, K7MTB3_SOYBN, K7N239_SOYBN, pgip2 -> Mixed, incl. Receptor-like protein 23-like, and Leucine Rich Repeat
GLYMA_U040300, A0A0R0ECY4, A0A0R0EJH2, A0A0R0ETU4, A0A0R0EU19, A0A0R0FER8, A0A0R0FGS7, A0A0R0FVB8, A0A0R0G169, A0A0R0G3T0, A0A0R0G940, A0A0R0GED1, A0A0R0HRR5, A0A0R0IV74, A0A0R0J4E7, A0A0R0JR90, A0A0R0JSS3, A0A0R0JY27, A0A0R0KEX8, A0A0R0KF01, A0A0R0KGT8, A0A0R0KLR7, A0A0R0KZ98, A0A0R0L213, A0A0R0L8Z0, A0A0R0LGS9, A0A368UHB2, A0A368UID9, I1KPV4_SOYBN, I1KR99_SOYBN, I1LE66_SOYBN, I1NGC1_SOYBN, K7K5N0_SOYBN, K7KCY5_SOYBN, K7KLF6_SOYBN, K7KYR6_SOYBN, K7L1W7_SOYBN, K7L333_SOYBN, K7L5H4_SOYBN, K7LBV2_SOYBN, K7LXE2_SOYBN, K7M7L7_SOYBN, K7MCM0_SOYBN, K7MTB3_SOYBN, K7N239_SOYBN, pgip2 -> Mixed, incl. Receptor-like protein 23-like, and Leucine Rich Repeat
GLYMA_U040300, A0A0R0ECY4, A0A0R0EJH2, A0A0R0ETU4, A0A0R0EU19, A0A0R0FGS7, A0A0R0FVB8, A0A0R0G3T0, A0A0R0G940, A0A0R0GED1, A0A0R0HRR5, A0A0R0IV74, A0A0R0J4E7, A0A0R0JY27, A0A0R0KEX8, A0A0R0KF01, A0A0R0KGT8, A0A0R0KLR7, A0A0R0KZ98, A0A0R0L213, A0A0R0L8Z0, A0A0R0LGS9, A0A368UHB2, A0A368UID9, I1KR99_SOYBN, I1LE66_SOYBN, I1NGC1_SOYBN, K7KCY5_SOYBN, K7KLF6_SOYBN, K7L1W7_SOYBN, K7L333_SOYBN, K7L5H4_SOYBN, K7LBV2_SOYBN, K7LXE2_SOYBN, K7M7L7_SOYBN, K7MCM0_SOYBN, K7MTB3_SOYBN, pgip2 -> Mixed, incl. Receptor-like protein 23-like, and Malectin-like domain
GLYMA_U040300, A0A0R0EJH2, A0A0R0ETU4, A0A0R0EU19, A0A0R0FGS7, A0A0R0FVB8, A0A0R0G3T0, A0A0R0G940, A0A0R0GED1, A0A0R0HRR5, A0A0R0IV74, A0A0R0J4E7, A0A0R0JY27, A0A0R0KF01, A0A0R0KGT8, A0A0R0KLR7, A0A0R0KZ98, A0A0R0L8Z0, A0A368UID9, I1LE66_SOYBN, I1NGC1_SOYBN, K7KCY5_SOYBN, K7KLF6_SOYBN, K7L1W7_SOYBN, K7L333_SOYBN, K7L5H4_SOYBN, K7LBV2_SOYBN, K7LXE2_SOYBN, K7M7L7_SOYBN, K7MCM0_SOYBN, K7MTB3_SOYBN, pgip2 -> Mixed, incl. Receptor-like protein 23-like, and Receptor-like protein RLP12/44/30/35
GLYMA_U040300, A0A0R0EJH2, A0A0R0ETU4, A0A0R0EU19, A0A0R0FGS7, A0A0R0FVB8, A0A0R0G3T0, A0A0R0G940, A0A0R0GED1, A0A0R0HRR5, A0A0R0IV74, A0A0R0J4E7, A0A0R0JY27, A0A0R0KGT8, A0A0R0KLR7, A0A0R0KZ98, A0A0R0L8Z0, A0A368UID9, I1NGC1_SOYBN, K7KCY5_SOYBN, K7L1W7_SOYBN, K7L333_SOYBN, K7L5H4_SOYBN, K7LBV2_SOYBN, K7LXE2_SOYBN, K7M7L7_SOYBN, K7MCM0_SOYBN -> Mixed, incl. Receptor-like protein 23-like, and Receptor-like protein RLP12/44/30/35
GLYMA_U040300, A0A0R0EU19, A0A0R0FGS7, A0A0R0FVB8, A0A0R0G3T0, A0A0R0GED1, A0A0R0HRR5, A0A0R0JY27, A0A0R0KGT8, A0A0R0KLR7, A0A0R0L8Z0, A0A368UID9, I1NGC1_SOYBN, K7KCY5_SOYBN, K7L333_SOYBN, K7L5H4_SOYBN, K7LBV2_SOYBN, K7LXE2_SOYBN, K7M7L7_SOYBN -> Mixed, incl. Receptor-like protein 23-like, and Receptor-like protein RLP12/44/30/35
A0A0R0FGS7, A0A0R0FVB8, A0A0R0G3T0, A0A0R0GED1, A0A0R0JY27, A0A0R0KGT8, A0A0R0KLR7, A0A0R0L8Z0, I1NGC1_SOYBN, K7KCY5_SOYBN, K7L5H4_SOYBN, K7LXE2_SOYBN -> Mostly uncharacterized, incl. Receptor-like protein RLP12/44/30/35, and cGMP metabolic process
A0A0R0FVB8, A0A0R0GED1, A0A0R0JY27, A0A0R0KLR7, K7LXE2_SOYBN -> cGMP metabolic process, and Receptor-like protein 23-like
A0A0R0FN75, C6T9S3_SOYBN, K7KKK6_SOYBN, K7LCG7_SOYBN, K7MEI0_SOYBN -> Mixed, incl. LSM domain , and m7G(5)pppN diphosphatase activity
A0A0R0G3T0, A0A0R0KGT8, A0A0R0L8Z0, K7KCY5_SOYBN, K7L5H4_SOYBN -> Mixed, incl. Receptor-like protein RLP12/44/30/35, and Receptor-like protein 23-like
GLYMA_U040300, A0A0R0EU19, A0A0R0HRR5, A0A368UID9, K7LBV2_SOYBN -> Mixed, incl. Receptor-like protein 23-like, and Pollen receptor-like kinase 1-6/SFR4-like
A0A0R0KF01, I1LE66_SOYBN, K7KLF6_SOYBN, K7MTB3_SOYBN, pgip2 -> Mixed, incl. Leucine-rich repeats, typical (most populated) subfamily, and Malectin-like domain
A0A0R0ECY4, A0A0R0KEX8, A0A0R0L213, A0A368UHB2, I1KR99_SOYBN -> Mixed, incl. Malectin-like domain, and Receptor-like protein 23-like
A0A0R0FER8, A0A0R0G169, A0A0R0JR90, A0A0R0JSS3, I1KPV4_SOYBN, K7K5N0_SOYBN, K7KYR6_SOYBN, K7N239_SOYBN -> Leucine Rich repeats (2 copies), and Leucine Rich Repeat
A0A0R0FSE9, A0A0R0G0L4, A0A0R0JC79, A0A0R0L0K1, K7L7U0_SOYBN -> Mixed, incl. Receptor-like protein RLP12/44/30/35, and Leucine Rich repeat
A0A0R0FRQ8, A0A0R0G365, A0A0R0I7L0, K7KAR5_SOYBN, K7M5N3_SOYBN -> Mixed, incl. Leucine Rich repeat, and Leucine Rich Repeat
A0A0R0G3X8, A0A0R0GGY0, A0A0R0H4X2, A0A0R0HSR8, I1NGJ1_SOYBN -> Mixed, incl. Structural constituent of cell wall, and Receptor-like protein 23-like
A0A0R0F5Y7, A0A0R0HW67, A0A0R0IW79, A0A0R0J6N9, I1JF56_SOYBN, K7LG71_SOYBN -> Enhancer of mRNA-decapping protein 4, WD40 repeat region, and Deadenylation-independent decapping of nuclear-transcribed mRNA
A0A0R0FM91, A0A0R0FMR6, A0A0R0FSA5, A0A0R0FVL3, K7K6Y3_SOYBN, K7KRR9_SOYBN -> Mixed, incl. cGMP metabolic process, and Leucine Rich repeats (2 copies)
A0A0R0FEJ4, A0A0R0H4G5, C6TAZ1_SOYBN, I1J5M1_SOYBN, I1MXL5_SOYBN -> Mixed, incl. Early endosome membrane, and Receptor-like protein 23-like
A0A0R0G2E4, A0A0R0HGM8, A0A0R0ICV4, K7K393_SOYBN, K7KBV1_SOYBN -> Mixed, incl. Peptide receptor activity, and Activation of the mRNA upon binding of the cap-binding complex and eIFs, and subsequent binding to 43S
A0A0R0G0D9, A0A0R0GIF6, A0A0R0KES2, A0A0R0KLQ3, K7K0X1_SOYBN, K7L1W9_SOYBN -> Leucine Rich repeat, and Detection of hormone stimulus
A0A0R0FD00, A0A0R0FRV6, A0A0R0FSL9, A0A0R0LGT6, C6FF78_SOYBN, I1KC02_SOYBN, I1N910_SOYBN, K7MHU3_SOYBN, K7MHX8_SOYBN, K7MQN1_SOYBN, K7MYR1_SOYBN -> Mixed, incl. Domain of unknown function DUF4219, and Leucine Rich repeat
A0A0R0FD00, A0A0R0FSL9, I1N910_SOYBN, K7MHX8_SOYBN, K7MQN1_SOYBN -> AAA domain, and Leucine Rich repeat
GLYMA_U002100, GLYMA_U002300, GLYMA_U037600, A0A0R0F6M1, A0A0R0FSB0, A0A0R0FSE6, A0A0R0G050, A0A0R0G097, A0A0R0G143, A0A0R0G1F4, A0A0R0G2C1, A0A0R0G349, A0A0R0HBQ5, A0A0R0KEE8, A0A0R0KEM2, LOC100818566, A0A0R0KL69, A0A0R0KM40, I1J940_SOYBN, I1JKX4_SOYBN, RPSHC18-NBL1, I1LGG6_SOYBN, I1LHH2_SOYBN, I1LWD2_SOYBN, K7KCL9_SOYBN, K7KCM0_SOYBN, RPSHC18-NBL2, K7KCT4_SOYBN, K7KXB4_SOYBN, K7MID1_SOYBN -> Mixed, incl. Rx, N-terminal, and Powdery mildew resistance protein, RPW8 domain
